IMP biosynthesis via salvage pathway in Umbelopsis vinacea

Class: Purine metabolism. Proteins placed by automatic annotation (unreviewed entries).

Sub-pathway: IMP from hypoxanthine
Step 1 of 1: hypoxanthine phosphoribosyltransferase (EC 2.4.2.8). Genes: INT44_000474 (A0A8H7PLP8)
  IMP + diphosphate = hypoxanthine + 5-phospho-alpha-D-ribose 1-diphosphate [RHEA:17973]

Not placed at a step:
Other members. Genes: INT44_000401 (A0A8H7PL01), INT44_004020 (A0A8H7QBN1)
